# RNA processing > ribonuclease activities

Organism: Sequoiadendron giganteum
Source: MapMan bin assignment (PLAZA 5.0)

RNA processing > ribonuclease activities > endoribonuclease (RNase Z) (4):
SEGI_01034, SEGI_12386, SEGI_25887, SEGI_37309

RNA processing > ribonuclease activities > protein-only ribonuclease (RNase P) (5):
SEGI_11680 SEGI_15255 SEGI_17838 SEGI_26472 SEGI_35417

RNA processing > ribonuclease activities > RNA-dependent RNase P complex (10):
SEGI_05776, SEGI_13101, SEGI_25369, SEGI_18930, SEGI_01150, SEGI_21744, SEGI_06158, SEGI_16757, SEGI_32841, SEGI_40940

Identifier: 16.6
Parent bin: RNA processing
Child terms with annotated genes: RNA processing > ribonuclease activities > endoribonuclease (RNase Z) (4); RNA processing > ribonuclease activities > protein-only ribonuclease (RNase P) (5); RNA processing > ribonuclease activities > RNA-dependent RNase P complex (10)
